Polyprenyl Metabolism in Brevibacterium mcbrellneri ATCC 49030
Subsystem of EMBL GEMs Brevibacterium mcbrellneri ATCC 49030, a genome-scale metabolic model of Brevibacterium mcbrellneri ATCC 49030. It holds 5 reactions and 2 genes.
The model file names no subsystems; reactions are grouped by the subsystem or pathway that their identifiers have in BiGG, VMH, KEGG or MetaCyc, so a group may be only a fragment of its pathway.

1. DCPDPS
   Farnesyl diphosphate + 7 Isopentenyl diphosphate -> 7 Diphosphate + (E,E,E,E,E,E,E,Z,Z) Decaprenyl diphosphate  (cytosol)

2. UDPDPS2
   Isopentenyl diphosphate + (E,E,E,E,E,E,E,Z,Z) Decaprenyl diphosphate -> Diphosphate + Undecaprenyl diphosphate  (cytosol)
   Genes: WP_005882461.1

3. Decaprenyl synthase (DPPS), EC 2.5.1.91
   Farnesyl diphosphate + 7 Isopentenyl diphosphate -> 7 Diphosphate + All trans Decaprenyl diphosphate  (cytosol)

4. Undecaprenyl-diphosphate synthase (UDPDPS)
   Isopentenyl diphosphate + All trans Decaprenyl diphosphate -> Diphosphate + Undecaprenyl diphosphate  (cytosol)
   Genes: WP_005882461.1

5. 2C-methyl-D-erythritol 2,4 cyclodiphosphate dehydratase (MECDPDH)
   2-C-methyl-D-erythritol 2,4-cyclodiphosphate + H+ -> 1-hydroxy-2-methyl-2-(E)-butenyl 4-diphosphate + H2O  (cytosol)
   Genes: WP_005885644.1